# Oropetium_20150105_16988 targets (part 2 of 4)

Organism: Oropetium thomaeum
Source: PlantRegMap
Method: promoter scan with the factor's binding motif, no further support

Genes with the motif in their promoter, continued:
Oropetium_20150105_07318, Oropetium_20150105_07322, Oropetium_20150105_07343, Oropetium_20150105_07359, Oropetium_20150105_07368, Oropetium_20150105_07374, Oropetium_20150105_07376, Oropetium_20150105_07387, Oropetium_20150105_07388, Oropetium_20150105_07404, Oropetium_20150105_07405, Oropetium_20150105_07413, Oropetium_20150105_07420, Oropetium_20150105_07438, Oropetium_20150105_07444, Oropetium_20150105_07465, Oropetium_20150105_07476, Oropetium_20150105_07479, Oropetium_20150105_07491, Oropetium_20150105_07492, Oropetium_20150105_07494, Oropetium_20150105_07498, Oropetium_20150105_07499, Oropetium_20150105_07505, Oropetium_20150105_07515,
Oropetium_20150105_07517, Oropetium_20150105_07518, Oropetium_20150105_07522, Oropetium_20150105_07527, Oropetium_20150105_07532, Oropetium_20150105_07541, Oropetium_20150105_07553, Oropetium_20150105_07562, Oropetium_20150105_07564, Oropetium_20150105_07581, Oropetium_20150105_07582, Oropetium_20150105_07585, Oropetium_20150105_07586, Oropetium_20150105_07591, Oropetium_20150105_07596, Oropetium_20150105_07635, Oropetium_20150105_07645, Oropetium_20150105_07660, Oropetium_20150105_07662, Oropetium_20150105_07675, Oropetium_20150105_07679, Oropetium_20150105_07690, Oropetium_20150105_07695, Oropetium_20150105_07705, Oropetium_20150105_07714,
Oropetium_20150105_07721, Oropetium_20150105_07724, Oropetium_20150105_07727, Oropetium_20150105_07752, Oropetium_20150105_07757, Oropetium_20150105_07772, Oropetium_20150105_07778, Oropetium_20150105_07780, Oropetium_20150105_07793, Oropetium_20150105_07797, Oropetium_20150105_07806, Oropetium_20150105_07816, Oropetium_20150105_07825, Oropetium_20150105_07840, Oropetium_20150105_07847, Oropetium_20150105_07852, Oropetium_20150105_07854, Oropetium_20150105_07855, Oropetium_20150105_07858, Oropetium_20150105_07872, Oropetium_20150105_07875, Oropetium_20150105_07877, Oropetium_20150105_07890, Oropetium_20150105_07906, Oropetium_20150105_07921,
Oropetium_20150105_07922, Oropetium_20150105_07925, Oropetium_20150105_07926, Oropetium_20150105_07927, Oropetium_20150105_07937, Oropetium_20150105_07958, Oropetium_20150105_07959, Oropetium_20150105_07971, Oropetium_20150105_07974, Oropetium_20150105_07975, Oropetium_20150105_07985, Oropetium_20150105_07987, Oropetium_20150105_07993, Oropetium_20150105_08006, Oropetium_20150105_08016, Oropetium_20150105_08039, Oropetium_20150105_08077, Oropetium_20150105_08087, Oropetium_20150105_08100, Oropetium_20150105_08131, Oropetium_20150105_08134, Oropetium_20150105_08137, Oropetium_20150105_08143, Oropetium_20150105_08150, Oropetium_20150105_08160,
Oropetium_20150105_08165, Oropetium_20150105_08166, Oropetium_20150105_08172, Oropetium_20150105_08173, Oropetium_20150105_08177, Oropetium_20150105_08186, Oropetium_20150105_08193, Oropetium_20150105_08207, Oropetium_20150105_08214, Oropetium_20150105_08232, Oropetium_20150105_08234, Oropetium_20150105_08235, Oropetium_20150105_08238, Oropetium_20150105_08253, Oropetium_20150105_08254, Oropetium_20150105_08257, Oropetium_20150105_08272, Oropetium_20150105_08274, Oropetium_20150105_08309, Oropetium_20150105_08310, Oropetium_20150105_08330, Oropetium_20150105_08332, Oropetium_20150105_08333, Oropetium_20150105_08336, Oropetium_20150105_08340,
Oropetium_20150105_08343, Oropetium_20150105_08345, Oropetium_20150105_08346, Oropetium_20150105_08349, Oropetium_20150105_08352, Oropetium_20150105_08366, Oropetium_20150105_08367, Oropetium_20150105_08383, Oropetium_20150105_08392, Oropetium_20150105_08394, Oropetium_20150105_08398, Oropetium_20150105_08404, Oropetium_20150105_08406, Oropetium_20150105_08407, Oropetium_20150105_08411, Oropetium_20150105_08417, Oropetium_20150105_08423, Oropetium_20150105_08447, Oropetium_20150105_08454, Oropetium_20150105_08464, Oropetium_20150105_08475, Oropetium_20150105_08478, Oropetium_20150105_08481, Oropetium_20150105_08488, Oropetium_20150105_08498,
Oropetium_20150105_08500, Oropetium_20150105_08506, Oropetium_20150105_08507, Oropetium_20150105_08508, Oropetium_20150105_08529, Oropetium_20150105_08530, Oropetium_20150105_08531, Oropetium_20150105_08535, Oropetium_20150105_08539, Oropetium_20150105_08542, Oropetium_20150105_08543, Oropetium_20150105_08544, Oropetium_20150105_08545, Oropetium_20150105_08562, Oropetium_20150105_08563, Oropetium_20150105_08571, Oropetium_20150105_08578, Oropetium_20150105_08612, Oropetium_20150105_08621, Oropetium_20150105_08622, Oropetium_20150105_08624, Oropetium_20150105_08637, Oropetium_20150105_08646, Oropetium_20150105_08651, Oropetium_20150105_08652,
Oropetium_20150105_08654, Oropetium_20150105_08657, Oropetium_20150105_08658, Oropetium_20150105_08692, Oropetium_20150105_08703, Oropetium_20150105_08707, Oropetium_20150105_08709, Oropetium_20150105_08719, Oropetium_20150105_08749, Oropetium_20150105_08756, Oropetium_20150105_08766, Oropetium_20150105_08772, Oropetium_20150105_08773, Oropetium_20150105_08789, Oropetium_20150105_08790, Oropetium_20150105_08791, Oropetium_20150105_08794, Oropetium_20150105_08809, Oropetium_20150105_08824, Oropetium_20150105_08832, Oropetium_20150105_08834, Oropetium_20150105_08842, Oropetium_20150105_08854, Oropetium_20150105_08861, Oropetium_20150105_08868,
Oropetium_20150105_08876, Oropetium_20150105_08877, Oropetium_20150105_08881, Oropetium_20150105_08882, Oropetium_20150105_08893, Oropetium_20150105_08894, Oropetium_20150105_08911, Oropetium_20150105_08914, Oropetium_20150105_08921, Oropetium_20150105_08957, Oropetium_20150105_08973, Oropetium_20150105_08980, Oropetium_20150105_08986, Oropetium_20150105_09001, Oropetium_20150105_09010, Oropetium_20150105_09013, Oropetium_20150105_09014, Oropetium_20150105_09016, Oropetium_20150105_09029, Oropetium_20150105_09032, Oropetium_20150105_09033, Oropetium_20150105_09048, Oropetium_20150105_09060, Oropetium_20150105_09075, Oropetium_20150105_09085,
Oropetium_20150105_09089, Oropetium_20150105_09091, Oropetium_20150105_09110, Oropetium_20150105_09117, Oropetium_20150105_09133, Oropetium_20150105_09144, Oropetium_20150105_09145, Oropetium_20150105_09147, Oropetium_20150105_09149, Oropetium_20150105_09152, Oropetium_20150105_09163, Oropetium_20150105_09175, Oropetium_20150105_09191, Oropetium_20150105_09204, Oropetium_20150105_09218, Oropetium_20150105_09223, Oropetium_20150105_09229, Oropetium_20150105_09242, Oropetium_20150105_09249, Oropetium_20150105_09254, Oropetium_20150105_09271, Oropetium_20150105_09275, Oropetium_20150105_09292, Oropetium_20150105_09294, Oropetium_20150105_09307,
Oropetium_20150105_09313, Oropetium_20150105_09327, Oropetium_20150105_09362, Oropetium_20150105_09365, Oropetium_20150105_09367, Oropetium_20150105_09394, Oropetium_20150105_09400, Oropetium_20150105_09401, Oropetium_20150105_09409, Oropetium_20150105_09411, Oropetium_20150105_09414, Oropetium_20150105_09443, Oropetium_20150105_09445, Oropetium_20150105_09448, Oropetium_20150105_09449, Oropetium_20150105_09450, Oropetium_20150105_09453, Oropetium_20150105_09457, Oropetium_20150105_09458, Oropetium_20150105_09463, Oropetium_20150105_09472, Oropetium_20150105_09483, Oropetium_20150105_09495, Oropetium_20150105_09496, Oropetium_20150105_09528,
Oropetium_20150105_09529, Oropetium_20150105_09530, Oropetium_20150105_09531, Oropetium_20150105_09532, Oropetium_20150105_09545, Oropetium_20150105_09547, Oropetium_20150105_09560, Oropetium_20150105_09561, Oropetium_20150105_09562, Oropetium_20150105_09589, Oropetium_20150105_09590, Oropetium_20150105_09593, Oropetium_20150105_09598, Oropetium_20150105_09611, Oropetium_20150105_09619, Oropetium_20150105_09628, Oropetium_20150105_09635, Oropetium_20150105_09636, Oropetium_20150105_09644, Oropetium_20150105_09654, Oropetium_20150105_09657, Oropetium_20150105_09659, Oropetium_20150105_09674, Oropetium_20150105_09685, Oropetium_20150105_09717,
Oropetium_20150105_09724, Oropetium_20150105_09726, Oropetium_20150105_09732, Oropetium_20150105_09745, Oropetium_20150105_09751, Oropetium_20150105_09775, Oropetium_20150105_09786, Oropetium_20150105_09792, Oropetium_20150105_09795, Oropetium_20150105_09797, Oropetium_20150105_09801, Oropetium_20150105_09810, Oropetium_20150105_09812, Oropetium_20150105_09813, Oropetium_20150105_09814, Oropetium_20150105_09815, Oropetium_20150105_09817, Oropetium_20150105_09825, Oropetium_20150105_09828, Oropetium_20150105_09842, Oropetium_20150105_09843, Oropetium_20150105_09845, Oropetium_20150105_09857, Oropetium_20150105_09859, Oropetium_20150105_09870,
Oropetium_20150105_09874, Oropetium_20150105_09883, Oropetium_20150105_09896, Oropetium_20150105_09903, Oropetium_20150105_09907, Oropetium_20150105_09908, Oropetium_20150105_09912, Oropetium_20150105_09919, Oropetium_20150105_09920, Oropetium_20150105_09933, Oropetium_20150105_09938, Oropetium_20150105_09954, Oropetium_20150105_09981, Oropetium_20150105_09991, Oropetium_20150105_09995, Oropetium_20150105_09999, Oropetium_20150105_10008, Oropetium_20150105_10015, Oropetium_20150105_10016, Oropetium_20150105_10028, Oropetium_20150105_10029, Oropetium_20150105_10034, Oropetium_20150105_10056, Oropetium_20150105_10063, Oropetium_20150105_10064,
Oropetium_20150105_10075, Oropetium_20150105_10080, Oropetium_20150105_10081, Oropetium_20150105_10095, Oropetium_20150105_10105, Oropetium_20150105_10107, Oropetium_20150105_10111, Oropetium_20150105_10112, Oropetium_20150105_10113, Oropetium_20150105_10114, Oropetium_20150105_10116, Oropetium_20150105_10120, Oropetium_20150105_10129, Oropetium_20150105_10131, Oropetium_20150105_10134, Oropetium_20150105_10137, Oropetium_20150105_10139, Oropetium_20150105_10140, Oropetium_20150105_10141, Oropetium_20150105_10150, Oropetium_20150105_10156, Oropetium_20150105_10157, Oropetium_20150105_10160, Oropetium_20150105_10173, Oropetium_20150105_10175,
Oropetium_20150105_10199, Oropetium_20150105_10207, Oropetium_20150105_10210, Oropetium_20150105_10226, Oropetium_20150105_10251, Oropetium_20150105_10255, Oropetium_20150105_10257, Oropetium_20150105_10264, Oropetium_20150105_10279, Oropetium_20150105_10281, Oropetium_20150105_10298, Oropetium_20150105_10300, Oropetium_20150105_10307, Oropetium_20150105_10321, Oropetium_20150105_10328, Oropetium_20150105_10338, Oropetium_20150105_10358, Oropetium_20150105_10365, Oropetium_20150105_10370, Oropetium_20150105_10379, Oropetium_20150105_10383, Oropetium_20150105_10384, Oropetium_20150105_10400, Oropetium_20150105_10401, Oropetium_20150105_10419,
Oropetium_20150105_10433, Oropetium_20150105_10439, Oropetium_20150105_10441, Oropetium_20150105_10474, Oropetium_20150105_10481, Oropetium_20150105_10487, Oropetium_20150105_10488, Oropetium_20150105_10498, Oropetium_20150105_10515, Oropetium_20150105_10517, Oropetium_20150105_10522, Oropetium_20150105_10536, Oropetium_20150105_10542, Oropetium_20150105_10548, Oropetium_20150105_10550, Oropetium_20150105_10562, Oropetium_20150105_10563, Oropetium_20150105_10572, Oropetium_20150105_10609, Oropetium_20150105_10619, Oropetium_20150105_10634, Oropetium_20150105_10644, Oropetium_20150105_10655, Oropetium_20150105_10656, Oropetium_20150105_10668,
Oropetium_20150105_10690, Oropetium_20150105_10701, Oropetium_20150105_10702, Oropetium_20150105_10706, Oropetium_20150105_10709, Oropetium_20150105_10714, Oropetium_20150105_10723, Oropetium_20150105_10732, Oropetium_20150105_10739, Oropetium_20150105_10741, Oropetium_20150105_10766, Oropetium_20150105_10768, Oropetium_20150105_10769, Oropetium_20150105_10770, Oropetium_20150105_10775, Oropetium_20150105_10783, Oropetium_20150105_10789, Oropetium_20150105_10790, Oropetium_20150105_10800, Oropetium_20150105_10805, Oropetium_20150105_10818, Oropetium_20150105_10819, Oropetium_20150105_10869, Oropetium_20150105_10886, Oropetium_20150105_10893,
Oropetium_20150105_10895, Oropetium_20150105_10899, Oropetium_20150105_10908, Oropetium_20150105_10912, Oropetium_20150105_10913, Oropetium_20150105_10915, Oropetium_20150105_10959, Oropetium_20150105_10963, Oropetium_20150105_10975, Oropetium_20150105_10978, Oropetium_20150105_10981, Oropetium_20150105_10986, Oropetium_20150105_10988, Oropetium_20150105_10991, Oropetium_20150105_11002, Oropetium_20150105_11004, Oropetium_20150105_11012, Oropetium_20150105_11023, Oropetium_20150105_11026, Oropetium_20150105_11028, Oropetium_20150105_11031, Oropetium_20150105_11032, Oropetium_20150105_11034, Oropetium_20150105_11035, Oropetium_20150105_11039,
Oropetium_20150105_11052, Oropetium_20150105_11061, Oropetium_20150105_11065, Oropetium_20150105_11067, Oropetium_20150105_11069, Oropetium_20150105_11070, Oropetium_20150105_11090, Oropetium_20150105_11091, Oropetium_20150105_11094, Oropetium_20150105_11104, Oropetium_20150105_11108, Oropetium_20150105_11110, Oropetium_20150105_11116, Oropetium_20150105_11119, Oropetium_20150105_11121, Oropetium_20150105_11122, Oropetium_20150105_11127, Oropetium_20150105_11138, Oropetium_20150105_11145, Oropetium_20150105_11146, Oropetium_20150105_11153, Oropetium_20150105_11158, Oropetium_20150105_11159, Oropetium_20150105_11181, Oropetium_20150105_11190,
Oropetium_20150105_11194, Oropetium_20150105_11195, Oropetium_20150105_11200, Oropetium_20150105_11203, Oropetium_20150105_11211, Oropetium_20150105_11220, Oropetium_20150105_11226, Oropetium_20150105_11227, Oropetium_20150105_11228, Oropetium_20150105_11229, Oropetium_20150105_11241, Oropetium_20150105_11243, Oropetium_20150105_11247, Oropetium_20150105_11259, Oropetium_20150105_11260, Oropetium_20150105_11271, Oropetium_20150105_11276, Oropetium_20150105_11293, Oropetium_20150105_11308, Oropetium_20150105_11316, Oropetium_20150105_11321, Oropetium_20150105_11329, Oropetium_20150105_11330, Oropetium_20150105_11341, Oropetium_20150105_11342,
Oropetium_20150105_11343, Oropetium_20150105_11350, Oropetium_20150105_11352, Oropetium_20150105_11368, Oropetium_20150105_11369, Oropetium_20150105_11371, Oropetium_20150105_11376, Oropetium_20150105_11381, Oropetium_20150105_11383, Oropetium_20150105_11387, Oropetium_20150105_11390, Oropetium_20150105_11392, Oropetium_20150105_11408, Oropetium_20150105_11437, Oropetium_20150105_11439, Oropetium_20150105_11443, Oropetium_20150105_11446, Oropetium_20150105_11449, Oropetium_20150105_11460, Oropetium_20150105_11468, Oropetium_20150105_11480, Oropetium_20150105_11489, Oropetium_20150105_11507, Oropetium_20150105_11515, Oropetium_20150105_11520,
Oropetium_20150105_11525, Oropetium_20150105_11536, Oropetium_20150105_11546, Oropetium_20150105_11547, Oropetium_20150105_11569, Oropetium_20150105_11572, Oropetium_20150105_11577, Oropetium_20150105_11586, Oropetium_20150105_11595, Oropetium_20150105_11603, Oropetium_20150105_11618, Oropetium_20150105_11619, Oropetium_20150105_11628, Oropetium_20150105_11636, Oropetium_20150105_11639, Oropetium_20150105_11640, Oropetium_20150105_11653, Oropetium_20150105_11661, Oropetium_20150105_11668, Oropetium_20150105_11680, Oropetium_20150105_11682, Oropetium_20150105_11685, Oropetium_20150105_11690, Oropetium_20150105_11702, Oropetium_20150105_11703,
Oropetium_20150105_11705, Oropetium_20150105_11715, Oropetium_20150105_11727, Oropetium_20150105_11733, Oropetium_20150105_11741, Oropetium_20150105_11749, Oropetium_20150105_11755, Oropetium_20150105_11779, Oropetium_20150105_11792, Oropetium_20150105_11796, Oropetium_20150105_11810, Oropetium_20150105_11819, Oropetium_20150105_11825, Oropetium_20150105_11847, Oropetium_20150105_11861, Oropetium_20150105_11865, Oropetium_20150105_11876, Oropetium_20150105_11887, Oropetium_20150105_11891, Oropetium_20150105_11896, Oropetium_20150105_11915, Oropetium_20150105_11931, Oropetium_20150105_11932, Oropetium_20150105_11940, Oropetium_20150105_11947,
Oropetium_20150105_11952, Oropetium_20150105_11967, Oropetium_20150105_11970, Oropetium_20150105_11973, Oropetium_20150105_11989, Oropetium_20150105_11991, Oropetium_20150105_11992, Oropetium_20150105_12066, Oropetium_20150105_12067, Oropetium_20150105_12097, Oropetium_20150105_12111, Oropetium_20150105_12112, Oropetium_20150105_12129, Oropetium_20150105_12130, Oropetium_20150105_12146, Oropetium_20150105_12156, Oropetium_20150105_12169, Oropetium_20150105_12182, Oropetium_20150105_12186, Oropetium_20150105_12193, Oropetium_20150105_12200, Oropetium_20150105_12202, Oropetium_20150105_12206, Oropetium_20150105_12218, Oropetium_20150105_12229,
Oropetium_20150105_12241, Oropetium_20150105_12249, Oropetium_20150105_12254, Oropetium_20150105_12262, Oropetium_20150105_12284, Oropetium_20150105_12291, Oropetium_20150105_12292, Oropetium_20150105_12299, Oropetium_20150105_12316, Oropetium_20150105_12321, Oropetium_20150105_12324, Oropetium_20150105_12335, Oropetium_20150105_12345, Oropetium_20150105_12353, Oropetium_20150105_12370, Oropetium_20150105_12371, Oropetium_20150105_12399, Oropetium_20150105_12406, Oropetium_20150105_12408, Oropetium_20150105_12417, Oropetium_20150105_12421, Oropetium_20150105_12467, Oropetium_20150105_12487, Oropetium_20150105_12502, Oropetium_20150105_12516,
Oropetium_20150105_12517, Oropetium_20150105_12519, Oropetium_20150105_12525, Oropetium_20150105_12531, Oropetium_20150105_12535, Oropetium_20150105_12537, Oropetium_20150105_12546, Oropetium_20150105_12565, Oropetium_20150105_12571, Oropetium_20150105_12575, Oropetium_20150105_12578, Oropetium_20150105_12579, Oropetium_20150105_12587, Oropetium_20150105_12609, Oropetium_20150105_12612, Oropetium_20150105_12621, Oropetium_20150105_12634, Oropetium_20150105_12635, Oropetium_20150105_12639, Oropetium_20150105_12645, Oropetium_20150105_12669, Oropetium_20150105_12697, Oropetium_20150105_12699, Oropetium_20150105_12700, Oropetium_20150105_12716,
Oropetium_20150105_12719, Oropetium_20150105_12720, Oropetium_20150105_12734, Oropetium_20150105_12735, Oropetium_20150105_12757, Oropetium_20150105_12760, Oropetium_20150105_12780, Oropetium_20150105_12781, Oropetium_20150105_12784, Oropetium_20150105_12795, Oropetium_20150105_12803, Oropetium_20150105_12814, Oropetium_20150105_12829, Oropetium_20150105_12837, Oropetium_20150105_12839, Oropetium_20150105_12841, Oropetium_20150105_12846, Oropetium_20150105_12849, Oropetium_20150105_12882, Oropetium_20150105_12892, Oropetium_20150105_12903, Oropetium_20150105_12905, Oropetium_20150105_12910, Oropetium_20150105_12918, Oropetium_20150105_12938,
Oropetium_20150105_12951, Oropetium_20150105_12955, Oropetium_20150105_12969, Oropetium_20150105_12970, Oropetium_20150105_12971, Oropetium_20150105_12980, Oropetium_20150105_13017, Oropetium_20150105_13040, Oropetium_20150105_13042, Oropetium_20150105_13053, Oropetium_20150105_13054, Oropetium_20150105_13055, Oropetium_20150105_13061, Oropetium_20150105_13073, Oropetium_20150105_13075, Oropetium_20150105_13094, Oropetium_20150105_13098, Oropetium_20150105_13099, Oropetium_20150105_13102, Oropetium_20150105_13106, Oropetium_20150105_13110, Oropetium_20150105_13115, Oropetium_20150105_13119, Oropetium_20150105_13140, Oropetium_20150105_13165,
Oropetium_20150105_13168, Oropetium_20150105_13179, Oropetium_20150105_13181, Oropetium_20150105_13192, Oropetium_20150105_13202, Oropetium_20150105_13204, Oropetium_20150105_13224, Oropetium_20150105_13232, Oropetium_20150105_13240, Oropetium_20150105_13247, Oropetium_20150105_13253, Oropetium_20150105_13261, Oropetium_20150105_13264, Oropetium_20150105_13266, Oropetium_20150105_13274, Oropetium_20150105_13292, Oropetium_20150105_13299, Oropetium_20150105_13302, Oropetium_20150105_13310, Oropetium_20150105_13317, Oropetium_20150105_13319, Oropetium_20150105_13330, Oropetium_20150105_13347, Oropetium_20150105_13361, Oropetium_20150105_13362,
Oropetium_20150105_13365, Oropetium_20150105_13367, Oropetium_20150105_13378, Oropetium_20150105_13394, Oropetium_20150105_13397, Oropetium_20150105_13398, Oropetium_20150105_13407, Oropetium_20150105_13409, Oropetium_20150105_13424, Oropetium_20150105_13430, Oropetium_20150105_13432, Oropetium_20150105_13440, Oropetium_20150105_13449, Oropetium_20150105_13453, Oropetium_20150105_13464, Oropetium_20150105_13467, Oropetium_20150105_13496, Oropetium_20150105_13501, Oropetium_20150105_13505, Oropetium_20150105_13506, Oropetium_20150105_13538, Oropetium_20150105_13551, Oropetium_20150105_13568, Oropetium_20150105_13579, Oropetium_20150105_13580,
Oropetium_20150105_13599, Oropetium_20150105_13600, Oropetium_20150105_13606, Oropetium_20150105_13612, Oropetium_20150105_13614, Oropetium_20150105_13616, Oropetium_20150105_13618, Oropetium_20150105_13619, Oropetium_20150105_13625, Oropetium_20150105_13628, Oropetium_20150105_13630, Oropetium_20150105_13632, Oropetium_20150105_13634, Oropetium_20150105_13640, Oropetium_20150105_13649, Oropetium_20150105_13653, Oropetium_20150105_13659, Oropetium_20150105_13665, Oropetium_20150105_13671, Oropetium_20150105_13677, Oropetium_20150105_13679, Oropetium_20150105_13687, Oropetium_20150105_13689, Oropetium_20150105_13690, Oropetium_20150105_13693,
Oropetium_20150105_13694, Oropetium_20150105_13695, Oropetium_20150105_13701, Oropetium_20150105_13703, Oropetium_20150105_13717, Oropetium_20150105_13719, Oropetium_20150105_13721, Oropetium_20150105_13727, Oropetium_20150105_13739, Oropetium_20150105_13743, Oropetium_20150105_13750, Oropetium_20150105_13751, Oropetium_20150105_13760, Oropetium_20150105_13764, Oropetium_20150105_13765, Oropetium_20150105_13766, Oropetium_20150105_13769, Oropetium_20150105_13786, Oropetium_20150105_13819, Oropetium_20150105_13847, Oropetium_20150105_13850, Oropetium_20150105_13852, Oropetium_20150105_13875, Oropetium_20150105_13876, Oropetium_20150105_13886,
Oropetium_20150105_13887, Oropetium_20150105_13888, Oropetium_20150105_13889, Oropetium_20150105_13893, Oropetium_20150105_13905, Oropetium_20150105_13906, Oropetium_20150105_13918, Oropetium_20150105_13930, Oropetium_20150105_13938, Oropetium_20150105_13939, Oropetium_20150105_13940, Oropetium_20150105_13949, Oropetium_20150105_13956, Oropetium_20150105_13959, Oropetium_20150105_13972, Oropetium_20150105_13975, Oropetium_20150105_13978, Oropetium_20150105_13983, Oropetium_20150105_13991, Oropetium_20150105_14002, Oropetium_20150105_14078, Oropetium_20150105_14099, Oropetium_20150105_14116, Oropetium_20150105_14123, Oropetium_20150105_14130,
Oropetium_20150105_14136, Oropetium_20150105_14144, Oropetium_20150105_14147, Oropetium_20150105_14150, Oropetium_20150105_14151, Oropetium_20150105_14154, Oropetium_20150105_14158, Oropetium_20150105_14161, Oropetium_20150105_14164, Oropetium_20150105_14168, Oropetium_20150105_14172, Oropetium_20150105_14174, Oropetium_20150105_14189, Oropetium_20150105_14197, Oropetium_20150105_14198, Oropetium_20150105_14203, Oropetium_20150105_14204, Oropetium_20150105_14206, Oropetium_20150105_14208, Oropetium_20150105_14212, Oropetium_20150105_14215, Oropetium_20150105_14222, Oropetium_20150105_14229, Oropetium_20150105_14230, Oropetium_20150105_14239,
Oropetium_20150105_14266, Oropetium_20150105_14269, Oropetium_20150105_14291, Oropetium_20150105_14293, Oropetium_20150105_14297, Oropetium_20150105_14299, Oropetium_20150105_14303, Oropetium_20150105_14311, Oropetium_20150105_14317, Oropetium_20150105_14325, Oropetium_20150105_14327, Oropetium_20150105_14333, Oropetium_20150105_14340, Oropetium_20150105_14345, Oropetium_20150105_14355, Oropetium_20150105_14388, Oropetium_20150105_14393, Oropetium_20150105_14408, Oropetium_20150105_14420, Oropetium_20150105_14428, Oropetium_20150105_14445, Oropetium_20150105_14446, Oropetium_20150105_14457, Oropetium_20150105_14458, Oropetium_20150105_14459,
Oropetium_20150105_14462, Oropetium_20150105_14469, Oropetium_20150105_14470, Oropetium_20150105_14500, Oropetium_20150105_14501, Oropetium_20150105_14507, Oropetium_20150105_14538, Oropetium_20150105_14545, Oropetium_20150105_14549, Oropetium_20150105_14553, Oropetium_20150105_14558, Oropetium_20150105_14568, Oropetium_20150105_14569, Oropetium_20150105_14571, Oropetium_20150105_14576, Oropetium_20150105_14600, Oropetium_20150105_14604, Oropetium_20150105_14608, Oropetium_20150105_14611, Oropetium_20150105_14623, Oropetium_20150105_14638, Oropetium_20150105_14640, Oropetium_20150105_14643, Oropetium_20150105_14652, Oropetium_20150105_14671,
Oropetium_20150105_14683, Oropetium_20150105_14684, Oropetium_20150105_14690, Oropetium_20150105_14691, Oropetium_20150105_14723, Oropetium_20150105_14727, Oropetium_20150105_14728, Oropetium_20150105_14741, Oropetium_20150105_14743, Oropetium_20150105_14757, Oropetium_20150105_14760, Oropetium_20150105_14783, Oropetium_20150105_14787, Oropetium_20150105_14788, Oropetium_20150105_14804, Oropetium_20150105_14805, Oropetium_20150105_14808, Oropetium_20150105_14817, Oropetium_20150105_14818, Oropetium_20150105_14819, Oropetium_20150105_14820, Oropetium_20150105_14826, Oropetium_20150105_14833, Oropetium_20150105_14848, Oropetium_20150105_14852
